Subunit: SAPCD2
Organism: Homo sapiens

Predicted complexes listed under this subunit:
CHGA, SAPCD2 [hu.MAP3]